L-serine biosynthesis in Austrofundulus limnaeus

Class: Amino-acid biosynthesis. Proteins placed by automatic annotation (unreviewed entries).

Sub-pathway: L-serine from 3-phospho-D-glycerate
Step 1 of 3: phosphoglycerate dehydrogenase (EC 1.1.1.95). Genes: phgdh (A0A2I4AN26)
  (2R)-3-phosphoglycerate + NAD(+) = 3-phosphooxypyruvate + NADH + H(+) [RHEA:12641]
Step 2 of 3: phosphoserine transaminase (EC 2.6.1.52). Genes: psat1 (A0A2I4BHG5)
  O-phospho-L-serine + 2-oxoglutarate = 3-phosphooxypyruvate + L-glutamate [RHEA:14329]
  4-(phosphooxy)-L-threonine + 2-oxoglutarate = (R)-3-hydroxy-2-oxo-4-phosphooxybutanoate + L-glutamate [RHEA:16573]
Step 3 of 3: phosphoserine phosphatase (EC 3.1.3.3). Genes: psph (A0A2I4AZ17)
  O-phospho-L-serine + H2O = L-serine + phosphate [RHEA:21208]
  O-phospho-D-serine + H2O = D-serine + phosphate [RHEA:24873]
